DUMP biosynthesis in Zygosaccharomyces bailii CLIB 213

Class: Pyrimidine metabolism. Proteins placed by automatic annotation (unreviewed entries).

Sub-pathway: dUMP from dCTP (dUTP route)
Step 2 of 2: dUTP diphosphatase (EC 3.6.1.23). Genes: BN860_02894g (A0A8J2T4J2)
  dUTP + H2O = dUMP + diphosphate + H(+) [RHEA:10248]
